Erythritol degradation in Hansschlegelia zhihuaiae

Class: Carbohydrate metabolism. Proteins placed by automatic annotation (unreviewed entries).

Member: L-erythrulose-1-phosphate isomerase (EC 5.3.1.33). Genes: tpiA (EK403_08220, A0A4Q0MKH9)
  L-erythrulose 1-phosphate = D-erythrulose 4-phosphate [RHEA:49588]
